A KEGG organism pathway
Organism: Streptococcus merionis (Prokaryotes > Bacteria > Bacilli > Streptococcus)
Derived from the reference map by orthology, which does not show that the pathway is active here.

Reactions
  L-Aspartate => 4-Phospho-L-aspartate. ATP + L-Aspartate <=> ADP + 4-Phospho-L-aspartate (R00480, EC 2.7.2.4). Catalysed by aspartate kinase: thrA_2 (SAMEA4412692_2004).
  Pyruvate + L-Aspartate 4-semialdehyde => (2S,4S)-4-Hydroxy-2,3,4,5-tetrahydrodipicolinate. L-Aspartate 4-semialdehyde + Pyruvate <=> (2S,4S)-4-Hydroxy-2,3,4,5-tetrahydrodipicolinate + H2O (R10147, EC 4.3.3.7). Catalysed by 4-hydroxy-tetrahydrodipicolinate synthase: dapA (SAMEA4412692_0920).

Other genes on the map
  asd (SAMEA4412692_0991): aspartate-semialdehyde dehydrogenase [K00133; EC 1.2.1.11]

The pathway described above: Monobactam biosynthesis - Streptococcus merionis
KEGG pathway smen00261
Class: Metabolism > Biosynthesis of other secondary metabolites
